Secondary metabolism > phenolics > flavonoid biosynthesis > dihydroflavonols
Actinidia chinensis, MapMan bin assignment (PLAZA 5.0)

Identifier: 9.2.2.5
Parent bin: Secondary metabolism > phenolics > flavonoid biosynthesis
Child terms with annotated genes: Secondary metabolism > phenolics > flavonoid biosynthesis > dihydroflavonols > flavanone 3-hydroxylase (3)

Secondary metabolism > phenolics > flavonoid biosynthesis > dihydroflavonols > flavanone 3-hydroxylase (3):
Actinidia37933, Actinidia30995, Actinidia28704
